Glycolysis in Pseudomonas laurentiana

Class: Carbohydrate degradation. Proteins placed by automatic annotation (unreviewed entries).

Sub-pathway: D-glyceraldehyde 3-phosphate and glycerone phosphate from D-glucose
Step 2 of 4: glucose-6-phosphate isomerase (EC 5.3.1.9). Genes: pgi (G3O07_02665, A0A6I5RM72)
  alpha-D-glucose 6-phosphate = beta-D-fructose 6-phosphate [RHEA:11816]
Step 4 of 4: fructose-bisphosphate aldolase (EC 4.1.2.13). Genes: fba (G3O07_13260, A0A6I5RQU9)
  beta-D-fructose 1,6-bisphosphate = D-glyceraldehyde 3-phosphate + dihydroxyacetone phosphate [RHEA:14729]

Sub-pathway: D-glyceraldehyde 3-phosphate from glycerone phosphate
Step 1 of 1: triose-phosphate isomerase (EC 5.3.1.1). Genes: G3O07_00135 (A0A6I5RL49)
  D-glyceraldehyde 3-phosphate = dihydroxyacetone phosphate [RHEA:18585]

Sub-pathway: pyruvate from D-glyceraldehyde 3-phosphate
Step 3 of 5: phosphoglycerate mutase (2,3-diphosphoglycerate-dependent) (EC 5.4.2.11); phosphoglycerate mutase (2,3-diphosphoglycerate-independent) (EC 5.4.2.12). Genes: gpmI (G3O07_18235, A0A6I5RU10)
  (2R)-2-phosphoglycerate = (2R)-3-phosphoglycerate [RHEA:15901]
Step 4 of 5: phosphopyruvate hydratase (EC 4.2.1.11). Genes: eno (G3O07_16665, A0A6I5RSI4)
  (2R)-2-phosphoglycerate = phosphoenolpyruvate + H2O [RHEA:10164]
Step 5 of 5: pyruvate kinase (EC 2.7.1.40). Genes: pyk (G3O07_10615, A0A6I5RQB2), pyk (G3O07_22905, A0A6I5RUQ8)
  pyruvate + ATP = phosphoenolpyruvate + ADP + H(+) [RHEA:18157]
